# Cysteine and methionine metabolism - Metapseudomonas lalkuanensis
KEGG pathway plal00270
Organism: Metapseudomonas lalkuanensis (Prokaryotes > Bacteria > other Gammaproteobacteria > Metapseudomonas)
Derived from the reference map by orthology, which does not show that the pathway is active here.
Class: Metabolism > Amino acid metabolism

Cysteine and methionine are sulfur-containing amino acids. Cysteine is synthesized from serine through different pathways in different organism groups. In bacteria and plants, cysteine is converted from serine (via acetylserine) by transfer of hydrogen sulfide. In animals, methionine-derived homocysteine is used as sulfur source and its condensation product with serine (cystathionine) is converted to cysteine. Cysteine is metabolized to pyruvate in multiple routes. Methionine is an essential amino acid, which animals cannot synthesize. In bacteria and plants, methionine is synthesized from aspartate. S-Adenosylmethionine (SAM), synthesized from methionine and ATP, is a methyl group donor in many important transfer reactions including DNA methylation for regulation of gene expression. SAM may also be used to regenerate methionine in the methionine salvage pathway.

Methionine salvage pathway (module M00034, complete in this genome)
(1) L-Methionine => S-Adenosyl-L-methionine. Orthophosphate + Diphosphate + S-Adenosyl-L-methionine <=> ATP + L-Methionine + H2O (R00177, EC 2.5.1.6). Catalysed by S-adenosylmethionine synthetase: FXN65_01745.
(2) S-Adenosyl-L-methionine => S-Adenosylmethioninamine. S-Adenosyl-L-methionine + H+ <=> S-Adenosylmethioninamine + CO2 (R00178, EC 4.1.1.50). Catalysed by S-adenosylmethionine decarboxylase: speD (FXN65_02715).
(3) S-Adenosylmethioninamine => 5'-Methylthioadenosine. S-Adenosylmethioninamine + Putrescine <=> 5'-Methylthioadenosine + Spermidine (R01920, EC 2.5.1.16). Catalysed by spermidine synthase: speE (FXN65_18260).
(4) 5'-Methylthioadenosine => 5-Methylthio-D-ribose. Reaction R01401. No gene is listed for this step.
(5) 5-Methylthio-D-ribose => S-Methyl-5-thio-D-ribose 1-phosphate. Reaction R04143. No gene is listed for this step.
* Alternative to steps 4-5: 5'-Methylthioadenosine => S-Methyl-5-thio-D-ribose 1-phosphate. 5'-Methylthioadenosine + Orthophosphate <=> Adenine + S-Methyl-5-thio-D-ribose 1-phosphate (R01402, EC 2.4.2.28). Catalysed by purine-nucleoside/S-methyl-5'-thioadenosine phosphorylase / adenosine deaminase: pgeF (FXN65_04355).
(6) S-Methyl-5-thio-D-ribose 1-phosphate <=> S-Methyl-5-thio-D-ribulose 1-phosphate (R04420, EC 5.3.1.23). Catalysed by methylthioribose-1-phosphate isomerase: mtnA (FXN65_08790).
(7) S-Methyl-5-thio-D-ribulose 1-phosphate => 2,3-Diketo-5-methylthiopentyl-1-phosphate. S-Methyl-5-thio-D-ribulose 1-phosphate <=> 2,3-Diketo-5-methylthiopentyl-1-phosphate + H2O (R07392, EC 4.2.1.109). Catalysed by methylthioribulose-1-phosphate dehydratase: FXN65_18290.
(8) 2,3-Diketo-5-methylthiopentyl-1-phosphate => 2-Hydroxy-3-keto-5-methylthiopentenyl-1-phosphate. Reaction R07393. No gene is listed for this step.
(9) 2-Hydroxy-3-keto-5-methylthiopentenyl-1-phosphate => 1,2-Dihydroxy-5-(methylthio)pent-1-en-3-one. Reaction R07394. No gene is listed for this step.
* Alternative to steps 8-9: 2,3-Diketo-5-methylthiopentyl-1-phosphate => 1,2-Dihydroxy-5-(methylthio)pent-1-en-3-one. 2,3-Diketo-5-methylthiopentyl-1-phosphate + H2O <=> 1,2-Dihydroxy-5-(methylthio)pent-1-en-3-one + Orthophosphate (R07395, EC 3.1.3.77). Catalysed by enolase-phosphatase E1: mtnC (FXN65_18280).
(10) 1,2-Dihydroxy-5-(methylthio)pent-1-en-3-one => 4-Methylthio-2-oxobutanoic acid. 1,2-Dihydroxy-5-(methylthio)pent-1-en-3-one + Oxygen <=> 4-Methylthio-2-oxobutanoic acid + Formate (R07364, EC 1.13.11.54). Catalysed by 1,2-dihydroxy-3-keto-5-methylthiopentene dioxygenase: FXN65_18285.
(11) 4-Methylthio-2-oxobutanoic acid => L-Methionine. 4-Methylthio-2-oxobutanoic acid + L-Glutamate <=> L-Methionine + 2-Oxoglutarate (R07396, EC 2.6.1.57). Catalysed by aromatic-amino-acid transaminase: FXN65_09180.

Methionine biosynthesis, aspartate => homoserine => methionine (module M00017, complete in this genome)
(1) L-Aspartate => 4-Phospho-L-aspartate. ATP + L-Aspartate <=> ADP + 4-Phospho-L-aspartate (R00480, EC 2.7.2.4). Catalysed by aspartate kinase: FXN65_20650.
(2) 4-Phospho-L-aspartate => L-Aspartate 4-semialdehyde. L-Aspartate 4-semialdehyde + Orthophosphate + NADP+ <=> 4-Phospho-L-aspartate + NADPH + H+ (R02291, EC 1.2.1.11). Catalysed by aspartate-semialdehyde dehydrogenase: asd (FXN65_09315).
(3) L-Aspartate 4-semialdehyde <=> L-Homoserine. L-Homoserine + NAD+ <=> L-Aspartate 4-semialdehyde + NADH + H+ (R01773, EC 1.1.1.3). Catalysed by homoserine dehydrogenase: FXN65_22335. Alternatively: L-Homoserine + NADP+ <=> L-Aspartate 4-semialdehyde + NADPH + H+ (R01775, EC 1.1.1.3). Catalysed by homoserine dehydrogenase: FXN65_22335.
(4) L-Homoserine <=> O-Succinyl-L-homoserine. Succinyl-CoA + L-Homoserine <=> CoA + O-Succinyl-L-homoserine (R01777, EC 2.3.1.46). Catalysed by homoserine O-acetyltransferase/O-succinyltransferase: FXN65_01390.
(5) O-Succinyl-L-homoserine => L-Cystathionine. O-Succinyl-L-homoserine + L-Cysteine <=> L-Cystathionine + Succinate (R03260, EC 2.5.1.48). Catalysed by cystathionine gamma-synthase: FXN65_00965.
(6) From the product of step 3: L-Homoserine => O-Phospho-L-homoserine. Reaction R01771. No gene is listed for this step.
(7) O-Phospho-L-homoserine => L-Cystathionine. Reaction R13363. No gene is listed for this step.
(8) L-Cystathionine => L-Homocysteine. L-Cystathionine + H2O <=> L-Homocysteine + Ammonia + Pyruvate (R01286, EC 4.4.1.13). Catalysed by cysteine-S-conjugate beta-lyase: metC (FXN65_19480).
(9) L-Homocysteine => L-Methionine. 5-Methyltetrahydrofolate + L-Homocysteine <=> Tetrahydrofolate + L-Methionine (R00946, EC 2.1.1.13). Catalysed by 5-methyltetrahydrofolate--homocysteine methyltransferase: metH (FXN65_17825). Alternatively: 5-Methyltetrahydropteroyltri-L-glutamate + L-Homocysteine <=> Tetrahydropteroyltri-L-glutamate + L-Methionine (R04405, EC 2.1.1.14). Catalysed by 5-methyltetrahydropteroyltriglutamate--homocysteine methyltransferase: metE (FXN65_21020).

Methionine degradation (module M00035, complete in this genome)
(1) L-Methionine => S-Adenosyl-L-methionine. Reaction R00177 (FXN65_01745), as in step 1 of module M00034.
(2) S-Adenosyl-L-methionine => S-Adenosyl-L-homocysteine. S-Adenosyl-L-methionine + DNA cytosine <=> S-Adenosyl-L-homocysteine + 5-Methylcytosine in DNA (R04858, EC 2.1.1.37). Catalysed by DNA (cytosine-5)-methyltransferase 1: FXN65_10615.
(3) S-Adenosyl-L-homocysteine => L-Homocysteine. S-Adenosyl-L-homocysteine + H2O <=> Adenosine + L-Homocysteine (R00192, EC 3.13.2.1). Catalysed by adenosylhomocysteinase: FXN65_01720.
(4) L-Serine + L-Homocysteine => L-Cystathionine. L-Serine + L-Homocysteine <=> L-Cystathionine + H2O (R01290, EC 4.2.1.22). Catalysed by cystathionine beta-synthase: FXN65_01435.

Cysteine biosynthesis, serine => cysteine (module M00021, complete in this genome)
(1) L-Serine <=> O-Acetyl-L-serine. L-Serine + Acetyl-CoA <=> O-Acetyl-L-serine + CoA (R00586, EC 2.3.1.30). Catalysed by serine O-acetyltransferase: cysE (FXN65_05285), FXN65_15895.
(2) O-Acetyl-L-serine + Hydrogen sulfide => L-Cysteine. O-Acetyl-L-serine + Hydrogen sulfide <=> L-Cysteine + Acetate (R00897, EC 2.5.1.47). Catalysed by cysteine synthase: cysK (FXN65_19365), FXN65_22285.

Further reactions
* L-Cystathionine <=> L-Cysteine. L-Cystathionine + H2O <=> L-Cysteine + Ammonia + 2-Oxobutanoate (R01001, EC 4.4.1.1). Catalysed by cystathionine gamma-lyase: FXN65_01440.
* Methanethiol => L-Methionine. O-Acetyl-L-homoserine + Methanethiol <=> L-Methionine + Acetate (R00651, EC 2.5.1.49). Catalysed by O-acetylhomoserine (thiol)-lyase: FXN65_25735.
* 5'-Methylthioadenosine => 5'-S-Methyl-5'-thioinosine. 5'-Methylthioadenosine + H2O <=> 5'-S-Methyl-5'-thioinosine + Ammonia (R09660, EC 3.5.4.31). Catalysed by 5-methylthioadenosine/S-adenosylhomocysteine deaminase: FXN65_08785.
* 5'-S-Methyl-5'-thioinosine => S-Methyl-5-thio-D-ribose 1-phosphate. 5'-S-Methyl-5'-thioinosine + Orthophosphate <=> Hypoxanthine + S-Methyl-5-thio-D-ribose 1-phosphate (R09668, EC 2.4.2.44). Catalysed by 5'-methylthioinosine phosphorylase: FXN65_09865.
* 1,2-Dihydroxy-5-(methylthio)pent-1-en-3-one => 3-(Methylthio)propanoate. 1,2-Dihydroxy-5-(methylthio)pent-1-en-3-one + Oxygen <=> 3-(Methylthio)propanoate + Formate + CO (R07363, EC 1.13.11.53). Catalysed by 1,2-dihydroxy-3-keto-5-methylthiopentene dioxygenase: FXN65_18285.
* S-Inosyl-L-homocysteine => S-Adenosyl-L-homocysteine. S-Adenosyl-L-homocysteine + H2O <=> S-Inosyl-L-homocysteine + Ammonia (R00193, EC 3.5.4.28). Catalysed by 5-methylthioadenosine/S-adenosylhomocysteine deaminase: FXN65_08785.
* L-Homoserine => O-Acetyl-L-homoserine. Acetyl-CoA + L-Homoserine <=> CoA + O-Acetyl-L-homoserine (R01776, EC 2.3.1.31). Catalysed by homoserine O-acetyltransferase/O-succinyltransferase: FXN65_01390.
* O-Acetyl-L-homoserine => L-Homocysteine. O-Acetyl-L-homoserine + Hydrogen sulfide <=> L-Homocysteine + Acetate (R01287, EC 2.5.1.49). Catalysed by O-acetylhomoserine (thiol)-lyase: FXN65_25735.
* O-Acetyl-L-homoserine => L-Homocysteine. O-Acetyl-L-homoserine + Thiosulfate + Thioredoxin + H+ <=> L-Homocysteine + Sulfite + Thioredoxin disulfide + Acetate (R02026). Catalysed by cystathionine gamma-synthase: FXN65_00965; O-acetylhomoserine (thiol)-lyase: FXN65_25735.
* O-Acetyl-L-homoserine => L-Cystathionine. O-Acetyl-L-homoserine + L-Cysteine <=> L-Cystathionine + Acetate (R03217, EC 2.5.1.48). Catalysed by cystathionine gamma-synthase: FXN65_00965.
* O-Succinyl-L-homoserine => 2-Oxobutanoate. O-Succinyl-L-homoserine + H2O <=> 2-Oxobutanoate + Succinate + Ammonia (R00999, EC 2.5.1.48). Catalysed by cystathionine gamma-synthase: FXN65_00965.
* 2-Oxobutanoate <=> (S)-2-Aminobutanoate. (S)-2-Aminobutanoate + 2-Oxoglutarate <=> 2-Oxobutanoate + L-Glutamate (R10991, EC 2.6.1.42). Catalysed by branched-chain amino acid aminotransferase: FXN65_25665.
* (S)-2-Aminobutanoate => gamma-L-Glutamyl-L-2-aminobutyrate. ATP + L-Glutamate + (S)-2-Aminobutanoate <=> ADP + Orthophosphate + gamma-L-Glutamyl-L-2-aminobutyrate (R10993, EC 6.3.2.2). Catalysed by glutamate---cysteine ligase: gshA (FXN65_26620).
* O-Succinyl-L-homoserine => L-Homocysteine. O-Succinyl-L-homoserine + Hydrogen sulfide <=> L-Homocysteine + Succinate (R01288, EC 2.5.1.48, 2.5.1.-). Catalysed by cystathionine gamma-synthase: FXN65_00965; O-succinylhomoserine sulfhydrylase: FXN65_09370.
* L-Cysteine <=> Pyruvate. L-Cysteine + H2O <=> Hydrogen sulfide + Pyruvate + Ammonia (R00782, EC 4.4.1.1, 4.4.1.13). Catalysed by cystathionine gamma-lyase: FXN65_01440; cysteine-S-conjugate beta-lyase: metC.
* 3-Sulfino-L-alanine => 3-Sulfinylpyruvate. 3-Sulfino-L-alanine + 2-Oxoglutarate <=> 3-Sulfinylpyruvate + L-Glutamate (R02619, EC 2.6.1.1). Catalysed by aspartate aminotransferase: FXN65_07190.
* Mercaptopyruvate => Pyruvate. Mercaptopyruvate + Thioredoxin <=> Hydrogen sulfide + Pyruvate + Thioredoxin disulfide (R03105, EC 2.8.1.2). Catalysed by thiosulfate/3-mercaptopyruvate sulfurtransferase: FXN65_19485, FXN65_25440.
* L-Cysteine <=> Mercaptopyruvate. L-Cysteine + 2-Oxoglutarate <=> Mercaptopyruvate + Glutamate (R00896, EC 2.6.1.1). Catalysed by aspartate aminotransferase: FXN65_07190.
* L-Cysteate <=> 3-Sulfopyruvate. L-Cysteate + 2-Oxoglutarate <=> 3-Sulfopyruvate + L-Glutamate (R02433, EC 2.6.1.1). Catalysed by aspartate aminotransferase: FXN65_07190.
* L-Cysteate => HSO3- + Pyruvate. L-Cysteate + H2O <=> Pyruvate + HSO3- + Ammonia (R07634, EC 4.4.1.25). Catalysed by L-cysteate sulfo-lyase: FXN65_13345, FXN65_14445.
* L-Cysteine <=> D-Cysteine (R00903, EC 5.1.1.10). Catalysed by amino-acid racemase: FXN65_25725.
* D-Cysteine => Pyruvate. D-Cysteine + H2O <=> Hydrogen sulfide + Ammonia + Pyruvate (R01874, EC 4.4.1.15). Catalysed by D-cysteine desulfhydrase: FXN65_00955.
* L-Cystine => Thiocysteine. L-Cystine + H2O <=> Pyruvate + Ammonia + Thiocysteine (R02408, EC 4.4.1.1, 4.4.1.13). Catalysed by cystathionine gamma-lyase: FXN65_01440; cysteine-S-conjugate beta-lyase: metC.
* L-Serine => Dehydroalanine. L-Serine <=> Dehydroalanine + H2O (R00590, EC 4.3.1.17). Catalysed by L-serine dehydratase: FXN65_01910, FXN65_02095, FXN65_12280, FXN65_20185, FXN65_21005.
* O-Phospho-L-serine <=> 3-Phosphonooxypyruvate. O-Phospho-L-serine + 2-Oxoglutarate <=> 3-Phosphonooxypyruvate + L-Glutamate (R04173, EC 2.6.1.52). Catalysed by phosphoserine aminotransferase: serC (FXN65_08800).
* 3-Phosphonooxypyruvate <=> 3-Phospho-D-glycerate. 3-Phospho-D-glycerate + NAD+ <=> 3-Phosphonooxypyruvate + NADH + H+ (R01513, EC 1.1.1.95). Catalysed by D-3-phosphoglycerate dehydrogenase / 2-oxoglutarate reductase: serA (FXN65_01495).
* O-Phospho-L-serine => L-Cysteine. O-Phospho-L-serine + Hydrogen sulfide <=> L-Cysteine + Orthophosphate (R07274, EC 2.5.1.47). Catalysed by cysteine synthase: cysK, FXN65_22285.
* O-Acetyl-L-serine => S-Sulfo-L-cysteine. O-Acetyl-L-serine + Thiosulfate <=> S-Sulfo-L-cysteine + Acetate (R03132, EC 2.5.1.144). Catalysed by S-sulfo-L-cysteine synthase (O-acetyl-L-serine-dependent): cysM (FXN65_21615).
* L-Methionine S-oxide => L-Methionine. L-Methionine + Thioredoxin disulfide + H2O <=> L-Methionine S-oxide + Thioredoxin (R02025, EC 1.8.4.14). Catalysed by L-methionine (R)-S-oxide reductase: FXN65_16805.
* (2R)-3-Sulfolactate <=> 3-Sulfopyruvate. (2R)-3-Sulfolactate + NAD+ <=> 3-Sulfopyruvate + NADH + H+ (R07136, EC 1.1.1.37). Catalysed by malate dehydrogenase: FXN65_11055.
* D-Cysteate + H2O <=> Pyruvate + HSO3- + Ammonia (R13759). Catalysed by L-cysteate sulfo-lyase: FXN65_13345, FXN65_14445.

Compounds on the reference map, across all species
S-Adenosyl-L-methionine; S-Adenosyl-L-homocysteine; Pyruvate; L-Alanine; L-Aspartate; Glutathione; Sulfate; L-Serine; L-Methionine; Sulfite; L-Cysteine; 2-Oxobutanoate; L-Homocysteine; 5'-Methylthioadenosine; 3-Phospho-D-glycerate; L-Homoserine; Hydrogen sulfide; Methanethiol; L-Aspartate 4-semialdehyde; L-Cystine; L-Cysteate; 3-Sulfino-L-alanine; D-Cysteine; Mercaptopyruvate; O-Acetyl-L-serine; O-Phospho-L-serine; O-Acetyl-L-homoserine; O-Phospho-L-homoserine; O-Succinyl-L-homoserine; S-Adenosylmethioninamine; 4-Methylthio-2-oxobutanoic acid; 1-Aminocyclopropane-1-carboxylate; L-Homocystine; Thiocysteine; Dehydroalanine; L-Cystathionine; (S)-2-Aminobutanoate; L-Methionine S-oxide; 4-Phospho-L-aspartate; 5-Methylthio-D-ribose; N-Formylmethionine; 3-Phosphonooxypyruvate; S-Inosyl-L-homocysteine; S-Ribosyl-L-homocysteine; S-Methyl-5-thio-D-ribose 1-phosphate; S-Methyl-5-thio-D-ribulose 1-phosphate; Nicotianamine; Aminoacyl-L-methionine; S-Glutathionyl-L-cysteine; 3-Sulfinylpyruvate; 3-Sulfopyruvate; 3-Mercaptolactate; S-Sulfo-L-cysteine; Ethylene; 3-(Methylthio)propanoate; Sulfur dioxide; 1-Deoxy-D-xylulose 5-phosphate; HSO3-; (S)-3-Sulfolactate; (2R)-3-Sulfolactate; 1,2-Dihydroxy-5-(methylthio)pent-1-en-3-one; 2,3-Diketo-5-methylthiopentyl-1-phosphate; 2-Hydroxy-3-keto-5-methylthiopentenyl-1-phosphate; N-Acyl-L-homoserine lactone; 5'-S-Methyl-5'-thioinosine; gamma-L-Glutamyl-L-2-aminobutyrate; Ophthalmate; S-Methyl-1-thio-D-xylulose 5-phosphate

Modules complete in this genome
* Cysteine biosynthesis, serine => cysteine (M00021)
* Methionine degradation (M00035)
* Methionine salvage pathway (M00034)
* Cysteine biosynthesis, homocysteine + serine => cysteine (M00338)
* Methionine biosynthesis, aspartate => homoserine => methionine (M00017)

Related pathways
* Glycolysis / Gluconeogenesis; Alanine, aspartate and glutamate metabolism; Glycine, serine and threonine metabolism; Valine, leucine and isoleucine biosynthesis; Taurine and hypotaurine metabolism; Glutathione metabolism; Pyruvate metabolism; Propanoate metabolism; Pantothenate and CoA biosynthesis; Terpenoid backbone biosynthesis; Sulfur metabolism
